Galactose metabolism in Egibacter rhizosphaerae

Class: Carbohydrate metabolism. Proteins placed by automatic annotation (unreviewed entries).

Member: galactokinase (EC 2.7.1.6). Genes: galK (ER308_19655, A0A411YK43)
  alpha-D-galactose + ATP = alpha-D-galactose 1-phosphate + ADP + H(+) [RHEA:13553]
Member: UDP-glucose--hexose-1-phosphate uridylyltransferase (EC 2.7.7.12). Genes: ER308_19650 (A0A411YK44)
  alpha-D-galactose 1-phosphate + UDP-alpha-D-glucose = alpha-D-glucose 1-phosphate + UDP-alpha-D-galactose [RHEA:13989]
Member: UDP-glucose 4-epimerase (EC 5.1.3.2). Genes: galE (ER308_18360, A0A411YLP4)
  UDP-alpha-D-glucose = UDP-alpha-D-galactose [RHEA:22168]
